A KEGG organism pathway
Organism: Staphylococcus lutrae (Prokaryotes > Bacteria > Bacilli > Staphylococcus)
Derived from the reference map by orthology, which does not show that the pathway is active here.

[Reaction sequence 1]
Step 1: D-Fructose 6-phosphate => D-Glucosamine 6-phosphate. L-Glutamine + D-Fructose 6-phosphate <=> L-Glutamate + D-Glucosamine 6-phosphate (R00768, EC 2.6.1.16). Catalysed by glutamine---fructose-6-phosphate transaminase (isomerizing): B5P37_02735.
Step 2: D-Glucosamine 6-phosphate <=> alpha-D-Glucosamine 1-phosphate. alpha-D-Glucosamine 1-phosphate <=> D-Glucosamine 6-phosphate (R02060, EC 5.4.2.10). Catalysed by phosphoglucosamine mutase: B5P37_02760.
Step 3: alpha-D-Glucosamine 1-phosphate => N-Acetyl-alpha-D-glucosamine 1-phosphate. Acetyl-CoA + alpha-D-Glucosamine 1-phosphate <=> CoA + N-Acetyl-alpha-D-glucosamine 1-phosphate (R05332, EC 2.3.1.157). Catalysed by bifunctional UDP-N-acetylglucosamine pyrophosphorylase / glucosamine-1-phosphate N-acetyltransferase: B5P37_06795.
Step 4: N-Acetyl-alpha-D-glucosamine 1-phosphate => UDP-N-acetyl-alpha-D-glucosamine. UTP + N-Acetyl-alpha-D-glucosamine 1-phosphate <=> Diphosphate + UDP-N-acetyl-alpha-D-glucosamine (R00416, EC 2.7.7.23). Catalysed by bifunctional UDP-N-acetylglucosamine pyrophosphorylase / glucosamine-1-phosphate N-acetyltransferase: B5P37_06795.
Step 5: UDP-N-acetyl-alpha-D-glucosamine => UDP-N-acetyl-3-(1-carboxyvinyl)-D-glucosamine. Phosphoenolpyruvate + UDP-N-acetyl-alpha-D-glucosamine <=> UDP-N-acetyl-3-(1-carboxyvinyl)-D-glucosamine + Orthophosphate (R00660, EC 2.5.1.7). Catalysed by UDP-N-acetylglucosamine 1-carboxyvinyltransferase: B5P37_02510, B5P37_02630.
Step 6: UDP-N-acetyl-3-(1-carboxyvinyl)-D-glucosamine => UDP-N-acetylmuramate. UDP-N-acetylmuramate + NAD+ <=> UDP-N-acetyl-3-(1-carboxyvinyl)-D-glucosamine + NADH + H+ (R03191, EC 1.3.1.98). Catalysed by UDP-N-acetylmuramate dehydrogenase: B5P37_08060. Alternatively: UDP-N-acetylmuramate + NADP+ <=> UDP-N-acetyl-3-(1-carboxyvinyl)-D-glucosamine + NADPH + H+ (R03192, EC 1.3.1.98). Catalysed by UDP-N-acetylmuramate dehydrogenase: B5P37_08060.

[Reaction sequence 2]
Step 1: alpha-D-Glucose => alpha-D-Glucose 6-phosphate. ATP + alpha-D-Glucose <=> ADP + alpha-D-Glucose 6-phosphate (R01786, EC 2.7.1.2). Catalysed by glucokinase: B5P37_00065.
Step 2: alpha-D-Glucose 6-phosphate <=> D-Glucose 1-phosphate. D-Glucose 1-phosphate <=> alpha-D-Glucose 6-phosphate (R00959, EC 5.4.2.2). Catalysed by phosphoglucomutase: B5P37_09290.
Step 3: D-Glucose 1-phosphate <=> UDP-glucose. UTP + D-Glucose 1-phosphate <=> Diphosphate + UDP-glucose (R00289, EC 2.7.7.9). Catalysed by UTP--glucose-1-phosphate uridylyltransferase: B5P37_04905.

[Reaction sequence 3]
Step 1: alpha-D-Galactose => alpha-D-Galactose 1-phosphate. ATP + alpha-D-Galactose <=> ADP + alpha-D-Galactose 1-phosphate (R01092, EC 2.7.1.6). Catalysed by galactokinase: B5P37_03470.
Step 2: alpha-D-Galactose 1-phosphate <=> UDP-alpha-D-galactose. UDP-glucose + alpha-D-Galactose 1-phosphate <=> D-Glucose 1-phosphate + UDP-alpha-D-galactose (R00955, EC 2.7.7.12). Catalysed by UDPglucose--hexose-1-phosphate uridylyltransferase: B5P37_03460.

[Further reactions]
D-Fructose 6-phosphate <=> D-Mannose 6-phosphate. D-Mannose 6-phosphate <=> D-Fructose 6-phosphate (R00772, EC 5.3.1.8). Catalysed by mannose-6-phosphate isomerase: B5P37_02715.
UDP-glucose <=> UDP-alpha-D-galactose (R00291, EC 5.1.3.2). Catalysed by UDP-glucose 4-epimerase: B5P37_03465, B5P37_04580.
D-Glucosamine 6-phosphate => D-Fructose 6-phosphate. D-Glucosamine 6-phosphate + H2O <=> D-Fructose 6-phosphate + Ammonia (R00765, EC 3.5.99.6). Catalysed by glucosamine-6-phosphate deaminase: B5P37_07300.
UDP-N-acetyl-alpha-D-glucosamine <=> UDP-N-acetyl-D-mannosamine (R00420, EC 5.1.3.14). Catalysed by UDP-N-acetylglucosamine 2-epimerase (non-hydrolysing): B5P37_02565.
N-Acetyl-D-mannosamine 6-phosphate <=> N-Acetyl-D-glucosamine 6-phosphate. N-Acetyl-D-glucosamine 6-phosphate <=> N-Acetyl-D-mannosamine 6-phosphate (R02087, EC 5.1.3.9). Catalysed by N-acylglucosamine-6-phosphate 2-epimerase: B5P37_07295.
N-Acetyl-D-glucosamine 6-phosphate => D-Glucosamine 6-phosphate. N-Acetyl-D-glucosamine 6-phosphate + H2O <=> D-Glucosamine 6-phosphate + Acetate (R02059, EC 3.5.1.25). Catalysed by N-acetylglucosamine-6-phosphate deacetylase: B5P37_05475.
N-Acetyl-D-glucosamine => N-Acetyl-D-glucosamine 6-phosphate. Protein N(pi)-phospho-L-histidine + N-Acetyl-D-glucosamine <=> Protein histidine + N-Acetyl-D-glucosamine 6-phosphate (R05199, EC 2.7.1.193). Catalysed by sugar PTS system EIIA component: B5P37_11215.
N-Acetylmuramate => N-Acetylmuramic acid 6-phosphate. N-Acetylmuramate + Protein N(pi)-phospho-L-histidine <=> N-Acetylmuramic acid 6-phosphate + Protein histidine (R08559, EC 2.7.1.192). Catalysed by sugar PTS system EIIA component: B5P37_11215.
alpha-D-Glucose 6-phosphate <=> beta-D-Fructose 6-phosphate (R02740, EC 5.3.1.9). Catalysed by glucose-6-phosphate isomerase: B5P37_08800.
alpha-D-Glucose 6-phosphate <=> D-Fructose 6-phosphate (R13199, EC 5.3.1.9). Catalysed by glucose-6-phosphate isomerase: B5P37_08800.
D-Mannose => D-Mannose 6-phosphate. Protein N(pi)-phospho-L-histidine + D-Mannose <=> Protein histidine + D-Mannose 6-phosphate (R02630, EC 2.7.1.191). Catalysed by mannose PTS system EIIA component: B5P37_05480; mannose PTS system EIIC component: B5P37_05490; mannose PTS system EIID component: B5P37_05485.
D-Glucose => alpha-D-Glucose 6-phosphate. Protein N(pi)-phospho-L-histidine + D-Glucose <=> Protein histidine + alpha-D-Glucose 6-phosphate (R02738, EC 2.7.1.199). Catalysed by sugar PTS system EIIA component: B5P37_11215; maltose/glucose PTS system EIICB component: B5P37_07290; glucose PTS system EIICBA or EIICB component: B5P37_11000.

[Other genes on the map]
B5P37_10000: N-acetylneuraminate lyase [K01639; EC 4.1.3.3]
B5P37_09295: UDP-N-acetyl-D-mannosamine dehydrogenase [K02472; EC 1.1.1.336]

This pathway is Amino sugar and nucleotide sugar metabolism - Staphylococcus lutrae.
KEGG pathway slz00520
Class: Metabolism > Glycan biosynthesis and metabolism

[Modules complete in this genome]
UDP-Glc biosynthesis, Glc => UDP-Glc (M00549)
UDP-Gal biosynthesis, Gal => UDP-Gal (M00554)
UDP-GlcNAc biosynthesis, prokaryotes, Fru-6P => UDP-GlcNAc (M00909)
UDP-MurNAc biosynthesis, Fru-6P => UDP-MurNAc (M00995)
